Peptidoglycan recycling in Promicromonospora citrea

Class: Cell wall biogenesis. Proteins placed by automatic annotation (unreviewed entries).

Member: anhydro-N-acetylmuramic acid kinase (EC 2.7.1.170). Genes: anmK (GCM10010102_04360, A0A8H9GDC1)
  1,6-anhydro-N-acetyl-beta-muramate + ATP + H2O = N-acetyl-D-muramate 6-phosphate + ADP + H(+) [RHEA:24952]
